DNA replication in Naumovozyma dairenensis CBS 421

Class: Genetic information processing. Proteins placed by automatic annotation (unreviewed entries).

Member: ribonucleoside-diphosphate reductase (EC 1.17.4.1). Genes: NDAI0A02440 (NDAI_0A02440, G0W3L4), NDAI0E04890 (NDAI_0E04890, G0WAN3)
  a 2'-deoxyribonucleoside 5'-diphosphate + [thioredoxin]-disulfide + H2O = a ribonucleoside 5'-diphosphate + [thioredoxin]-dithiol [RHEA:23252]
